Organism: Daucus carota
Source: MapMan bin assignment (PLAZA 5.0)

Component (1):
DCAR_027339

Component (1):
DCAR_000890

MapMan bin: Photosynthesis > photophosphorylation > cyclic electron flow > PGR5-PGRL1 complex
Identifier: 1.1.6.1
Parent bin: Photosynthesis > photophosphorylation > cyclic electron flow
Child terms with annotated genes: Photosynthesis > photophosphorylation > cyclic electron flow > PGR5-PGRL1 complex > component PGR5 (1); Photosynthesis > photophosphorylation > cyclic electron flow > PGR5-PGRL1 complex > component PGRL1 (1)
